Organism: Arenimonas terrae. Proteins placed by automatic annotation (unreviewed entries).

Sub-pathway: ppGpp from GDP
Step 1 of 1: guanosine-3',5'-bis(diphosphate) 3'-diphosphatase (EC 3.1.7.2). Genes: E1B00_10705 (A0A5C4RR72)
  guanosine 3',5'-bis(diphosphate) + H2O = GDP + diphosphate + H(+) [RHEA:14253]

Pathway: ppGpp biosynthesis (purine metabolism) in Arenimonas terrae.
